Lysine biosynthesis in Flavonifractor plautii YL31

Genome GCF_001688625.2 (Clostridia); 8 of 12 orthologous groups present.

- MetL1, Aspartate kinase (COG0527; EC 2.7.2.4): A4U99_RS08320 (WP_007489118.1, 407 aa)
  L-aspartate + ATP = 4-phospho-L-aspartate + ADP
- Asd, Aspartate-semialdehyde dehydrogenase (COG0136; EC 1.2.1.11): A4U99_RS09775 (WP_044940147.1, 361 aa)
  L-aspartate 4-semialdehyde + phosphate + NADP(+) = 4-phospho-L-aspartate + NADPH + H(+)
- DapA, 4-hydroxy-tetrahydrodipicolinate synthase (COG0329; EC 4.3.3.7): A4U99_RS00725 (WP_024724798.1, 301 aa), A4U99_RS08180 (WP_007488871.1, 301 aa), A4U99_RS09780 (WP_065534750.1, 296 aa), A4U99_RS15750 (WP_065535387.1, 299 aa)
  L-aspartate 4-semialdehyde + pyruvate = (2S,4S)-4-hydroxy-2,3,4,5-tetrahydrodipicolinate + H2O + H(+)
- DapB, 4-hydroxy-tetrahydrodipicolinate reductase (COG0289; EC 1.17.1.8): A4U99_RS09785 (WP_065534751.1, 255 aa)
  (1) (S)-2,3,4,5-tetrahydrodipicolinate + NAD(+) + H2O = (2S,4S)-4-hydroxy-2,3,4,5-tetrahydrodipicolinate + NADH + H(+). (2) (S)-2,3,4,5-tetrahydrodipicolinate + NADP(+) + H2O = (2S,4S)-4-hydroxy-2,3,4,5-tetrahydrodipicolinate + NADPH + H(+)
- AbgB, N-acetyldiaminopimelate deacetylase (COG1473; EC 3.5.1.47): A4U99_RS00615 (WP_065533752.1, 390 aa), A4U99_RS10065 (WP_065534777.1, 429 aa), A4U99_RS10590 (WP_236940115.1, 395 aa), A4U99_RS10870 (WP_065534860.1, 397 aa)
  N-acetyl-(2S,6S)-2,6-diaminopimelate + H2O = (2S,6S)-2,6-diaminopimelate + acetate
- DapF, Diaminopimelate epimerase (COG0253; EC 5.1.1.7): A4U99_RS15775 (WP_065535392.1, 279 aa)
  (2S,6S)-2,6-diaminopimelate = meso-2,6-diaminopimelate
- LysA, Diaminopimelate decarboxylase (COG0019; EC 4.1.1.20): A4U99_RS15785 (WP_065535393.1, 432 aa)
  meso-2,6-diaminopimelate + H(+) = L-lysine + CO2
- ARO8, 2-aminoadipate aminotransferase (COG1167; EC 2.6.1.39): A4U99_RS07465 (WP_065534522.1, 466 aa), A4U99_RS10070 (WP_007495246.1, 477 aa)
  L-2-aminoadipate + 2-oxoglutarate = 2-oxoadipate + L-glutamate
Not found in this genome: DapD (COG2171), LysX (COG0189), Lys2b (COG3320), Saccharopine reductase (COG1748)
